Purine nucleoside salvage in Eumeta japonica

Class: Purine metabolism. Proteins placed by automatic annotation (unreviewed entries).

Member: purine-nucleoside phosphorylase (EC 2.4.2.1). Genes: PNP (EVAR_82996_1, A0A4C1VPH2)
  inosine + phosphate = alpha-D-ribose 1-phosphate + hypoxanthine [RHEA:27646]
  guanosine + phosphate = alpha-D-ribose 1-phosphate + guanine [RHEA:13233]
  2'-deoxyguanosine + phosphate = 2-deoxy-alpha-D-ribose 1-phosphate + guanine [RHEA:27738]
  2'-deoxyinosine + phosphate = 2-deoxy-alpha-D-ribose 1-phosphate + hypoxanthine [RHEA:27750]
